A KEGG organism pathway
Organism: Campylobacter fetus subsp. venerealis 84-112 (Prokaryotes > Bacteria > Campylobacterota > Campylobacter)
Derived from the reference map by orthology, which does not show that the pathway is active here.

Reaction sequence 1 (genes listed for only part of it):
Step 1: CO2 + D-Ribulose 1,5-bisphosphate => 3-Phospho-D-glycerate. Reaction R00024. No gene is listed for this step.
Step 2: 3-Phospho-D-glycerate => 3-Phospho-D-glyceroyl phosphate. ATP + 3-Phospho-D-glycerate <=> ADP + 3-Phospho-D-glyceroyl phosphate (R01512, EC 2.7.2.3). Catalysed by phosphoglycerate kinase: CSG_15680.
Step 3: 3-Phospho-D-glyceroyl phosphate => D-Glyceraldehyde 3-phosphate. D-Glyceraldehyde 3-phosphate + Orthophosphate + NAD+ <=> 3-Phospho-D-glyceroyl phosphate + NADH + H+ (R01061, EC 1.2.1.12). Catalysed by glyceraldehyde 3-phosphate dehydrogenase (phosphorylating): CSG_15690.
Step 4: D-Glyceraldehyde 3-phosphate <=> Glycerone phosphate (R01015, EC 5.3.1.1). Catalysed by triosephosphate isomerase (TIM): CSG_15670.
Step 5: D-Glyceraldehyde 3-phosphate + Glycerone phosphate => D-Fructose 1,6-bisphosphate. D-Fructose 1,6-bisphosphate <=> Glycerone phosphate + D-Glyceraldehyde 3-phosphate (R01068, EC 4.1.2.13). Catalysed by fructose-bisphosphate aldolase, class II: CSG_1610.
Step 6: D-Fructose 1,6-bisphosphate => D-Fructose 6-phosphate. D-Fructose 1,6-bisphosphate + H2O <=> D-Fructose 6-phosphate + Orthophosphate (R00762, EC 3.1.3.11). Catalysed by fructose-1,6-bisphosphatase I: CSG_11960.
Step 7: D-Fructose 6-phosphate + D-Glyceraldehyde 3-phosphate <=> D-Erythrose 4-phosphate + D-Xylulose 5-phosphate (R01067, EC 2.2.1.1). Catalysed by transketolase: CSG_17250, CSG_17260, CSG_700.
Step 8: D-Erythrose 4-phosphate + Glycerone phosphate => Sedoheptulose 1,7-bisphosphate. Sedoheptulose 1,7-bisphosphate <=> Glycerone phosphate + D-Erythrose 4-phosphate (R01829, EC 4.1.2.13). Catalysed by fructose-bisphosphate aldolase, class II: CSG_1610.
Step 9: From the product of step 7: D-Erythrose 4-phosphate + D-Fructose 6-phosphate => Sedoheptulose 7-phosphate + D-Glyceraldehyde 3-phosphate. Sedoheptulose 7-phosphate + D-Glyceraldehyde 3-phosphate <=> D-Erythrose 4-phosphate + D-Fructose 6-phosphate (R08575, EC 2.2.1.2). Catalysed by transaldolase: CSG_4140.
Step 10: From the product of step 8: Sedoheptulose 1,7-bisphosphate => Sedoheptulose 7-phosphate. Reaction R01845. No gene is listed for this step.
Step 11: Sedoheptulose 7-phosphate + D-Glyceraldehyde 3-phosphate <=> D-Ribose 5-phosphate + D-Xylulose 5-phosphate (R01641, EC 2.2.1.1). Catalysed by transketolase: CSG_17250, CSG_17260, CSG_700.
Step 12: D-Ribose 5-phosphate <=> D-Ribulose 5-phosphate (R01056, EC 5.3.1.6). Catalysed by ribose 5-phosphate isomerase B: CSG_8220.
Step 13: From the product of step 11: D-Xylulose 5-phosphate => D-Ribulose 5-phosphate. D-Ribulose 5-phosphate <=> D-Xylulose 5-phosphate (R01529, EC 5.1.3.1). Catalysed by ribulose-phosphate 3-epimerase: CSG_11280.
Step 14: D-Ribulose 5-phosphate => D-Ribulose 1,5-bisphosphate. Reaction R01523. No gene is listed for this step.

Further reactions:
  Oxaloacetate => (S)-Malate. (S)-Malate + NAD+ <=> Oxaloacetate + NADH + H+ (R00342, EC 1.1.1.37). Catalysed by malate dehydrogenase: CSG_10800.
  Oxaloacetate => Phosphoenolpyruvate. ATP + Oxaloacetate <=> ADP + Phosphoenolpyruvate + CO2 (R00341, EC 4.1.1.49). Catalysed by phosphoenolpyruvate carboxykinase (ATP): CSG_14420.
  (S)-Malate <=> Pyruvate + CO2. (S)-Malate + NADP+ <=> Pyruvate + CO2 + NADPH + H+ (R00216, EC 1.1.1.40). Catalysed by malate dehydrogenase (oxaloacetate-decarboxylating)(NADP+): CSG_16970.

The pathway described above: Carbon fixation in photosynthetic organisms - Campylobacter fetus subsp. venerealis 84-112
KEGG pathway cfz00710
Class: Metabolism > Energy metabolism
